Chromatin organisation > nucleosome remodeling > ISWI chromatin remodeling complexes > ISWI-CDD complex > component DDW
Asparagus officinalis, MapMan bin assignment (PLAZA 5.0)

Identifier: 12.4.2.4.2
Parent bin: Chromatin organisation > nucleosome remodeling > ISWI chromatin remodeling complexes > ISWI-CDD complex

Genes assigned to this bin (2):
- evm.TU.AsparagusV1_09.302.V1.1
- evm.TU.AsparagusV1_01.2595.V1.1
